# Pyruvate metabolism - Dehalobacter sp. CF
KEGG pathway dec00620
Organism: Dehalobacter sp. CF (Prokaryotes > Bacteria > Clostridia > Dehalobacter)
Genes are placed on KEGG's reference pathway by orthology. The organism may not use every step.
Class: Metabolism > Carbohydrate metabolism

Pyruvate oxidation, pyruvate => acetyl-CoA (module M00307, complete in this genome)
Step 1: Pyruvate + Thiamin diphosphate => 2-(alpha-Hydroxyethyl)thiamine diphosphate. Reaction R00014. No gene is listed for this step.
Step 2: 2-(alpha-Hydroxyethyl)thiamine diphosphate + Enzyme N6-(lipoyl)lysine => [Dihydrolipoyllysine-residue acetyltransferase] S-acetyldihydrolipoyllysine + Thiamin diphosphate. Reaction R03270. No gene is listed for this step.
Step 3: [Dihydrolipoyllysine-residue acetyltransferase] S-acetyldihydrolipoyllysine <=> Acetyl-CoA + Enzyme N6-(dihydrolipoyl)lysine. Reaction R02569. No gene is listed for this step.
* Alternative to steps 1-3: Pyruvate => Acetyl-CoA. Pyruvate + CoA + NAD+ <=> Acetyl-CoA + CO2 + NADH + H+ (R00209, EC 1.2.1.104). Catalysed by dihydrolipoyl dehydrogenase: DCF50_p216. Alternatively: 2 Reduced ferredoxin + Acetyl-CoA + CO2 + 2 H+ <=> 2 Oxidized ferredoxin + Pyruvate + CoA (R01196, EC 1.2.7.1, 1.2.7.11). Catalysed by 2-oxoglutarate/2-oxoacid ferredoxin oxidoreductase subunit alpha: DCF50_p980; 2-oxoglutarate/2-oxoacid ferredoxin oxidoreductase subunit beta: DCF50_p979; pyruvate-ferredoxin/flavodoxin oxidoreductase: DCF50_p269, DCF50_p2740. Alternatively: Pyruvate + CoA + Oxidized flavodoxin <=> Acetyl-CoA + CO2 + Reduced flavodoxin (R10866, EC 1.2.8.1). Catalysed by pyruvate-ferredoxin/flavodoxin oxidoreductase: DCF50_p269, DCF50_p2740.
Step 4: Enzyme N6-(dihydrolipoyl)lysine <=> Enzyme N6-(lipoyl)lysine. Enzyme N6-(dihydrolipoyl)lysine + NAD+ <=> Enzyme N6-(lipoyl)lysine + NADH + H+ (R07618, EC 1.8.1.4). Catalysed by dihydrolipoyl dehydrogenase: DCF50_p216.

Phosphate acetyltransferase-acetate kinase pathway, acetyl-CoA => acetate (module M00579, complete in this genome)
Step 1: Acetyl-CoA <=> Acetyl phosphate. Acetyl-CoA + Orthophosphate <=> CoA + Acetyl phosphate (R00230, EC 2.3.1.8). Catalysed by putative phosphotransacetylase: DCF50_p1471.
Step 2: Acetyl phosphate <=> Acetate. ATP + Acetate <=> ADP + Acetyl phosphate (R00315, EC 2.7.2.1). Catalysed by acetate kinase: DCF50_p2165.

Further reactions
* Pyruvate <=> Phosphoenolpyruvate. ATP + Pyruvate + Orthophosphate <=> AMP + Phosphoenolpyruvate + Diphosphate (R00206, EC 2.7.9.1). Catalysed by pyruvate, orthophosphate dikinase: DCF50_p2541.
* Phosphoenolpyruvate => Pyruvate. ATP + Pyruvate <=> ADP + Phosphoenolpyruvate (R00200, EC 2.7.1.40). Catalysed by pyruvate kinase: DCF50_p653.
* Acetyl-CoA + Formate <=> Pyruvate. Acetyl-CoA + Formate <=> CoA + Pyruvate (R00212, EC 2.3.1.54). Catalysed by formate C-acetyltransferase: DCF50_p2284.
* Acetate <=> Acetyl adenylate. ATP + Acetate <=> Diphosphate + Acetyl adenylate (R00316, EC 6.2.1.1). Catalysed by acetyl-CoA synthetase: DCF50_p435, DCF50_p733, DCF50_p976.
* Acetyl adenylate <=> Acetyl-CoA. Acetyl adenylate + CoA <=> AMP + Acetyl-CoA (R00236, EC 6.2.1.1). Catalysed by acetyl-CoA synthetase: DCF50_p435, DCF50_p733, DCF50_p976.
* Acetyl-CoA => (R)-2-Hydroxybutane-1,2,4-tricarboxylate. Acetyl-CoA + H2O + 2-Oxoglutarate <=> (R)-2-Hydroxybutane-1,2,4-tricarboxylate + CoA (R00271, EC 2.3.3.14). Catalysed by homocitrate synthase NifV: DCF50_p1415.
* (S)-Malate <=> Pyruvate. (S)-Malate + NAD+ <=> Pyruvate + CO2 + NADH + H+ (R00214, EC 1.1.1.38). Catalysed by malate dehydrogenase (oxaloacetate-decarboxylating): DCF50_p397.
* Pyruvate => Oxaloacetate. ATP + Pyruvate + HCO3- <=> ADP + Orthophosphate + Oxaloacetate (R00344, EC 6.4.1.1). Catalysed by pyruvate carboxylase: DCF50_p2314.
* Acetyl-CoA => Malonyl-CoA. ATP + Acetyl-CoA + HCO3- <=> ADP + Orthophosphate + Malonyl-CoA (R00742, EC 6.4.1.2). Catalysed by acetyl-CoA carboxylase, biotin carboxylase subunit: accC (DCF50_p2717); acetyl-CoA carboxylase carboxyl transferase subunit alpha: accA (DCF50_p2715); acetyl-CoA carboxylase carboxyl transferase subunit beta: accD (DCF50_p2716); acetyl-CoA carboxylase biotin carboxyl carrier protein: accB (DCF50_p2719).
* Acetyl-CoA => alpha-Isopropylmalate. alpha-Isopropylmalate + CoA <=> Acetyl-CoA + 3-Methyl-2-oxobutanoic acid + H2O (R01213, EC 2.3.3.13). Catalysed by 2-isopropylmalate synthase: DCF50_p1738, DCF50_p2008, DCF50_p2619, leuA (DCF50_p960).
* Phosphoenolpyruvate => Pyruvate. Nucleoside triphosphate + Pyruvate <=> NDP + Phosphoenolpyruvate (R02320, EC 2.7.1.40). Catalysed by pyruvate kinase: DCF50_p653.
* (S)-Malate <=> Fumarate. (S)-Malate <=> Fumarate + H2O (R01082, EC 4.2.1.2). Catalysed by fumarate hydratase subunit alpha: Fumarate hydratase class I (DCF50_p2652); fumarate hydratase subunit beta: Fumarate hydratase class I (DCF50_p2651).
* Acetaldehyde <=> Acetate. Acetaldehyde + NAD+ + H2O <=> Acetate + NADH + H+ (R00710, EC 1.2.1.3). Catalysed by aldehyde dehydrogenase (NAD+): DCF50_p2406.
* Ethanol <=> Acetaldehyde. Ethanol + NAD+ <=> Acetaldehyde + NADH + H+ (R00754, EC 1.1.1.1). Catalysed by alcohol dehydrogenase: DCF50_p2281.
* (R)-S-Lactoylglutathione => (R)-Lactate. (R)-S-Lactoylglutathione + H2O <=> Glutathione + (R)-Lactate (R01736, EC 3.1.2.6). Catalysed by hydroxyacylglutathione hydrolase: DCF50_p898.

Modules complete in this genome
* Phosphate acetyltransferase-acetate kinase pathway, acetyl-CoA => acetate (M00579)
* Pyruvate oxidation, pyruvate => acetyl-CoA (M00307)
